Organism: Glomus cerebriforme. Proteins placed by automatic annotation (unreviewed entries).

Sub-pathway: acetoacetate and fumarate from L-phenylalanine
Step 2 of 6: tyrosine transaminase (EC 2.6.1.5); aromatic-amino-acid transaminase (EC 2.6.1.57). Genes: C1645_749708 (A0A397TQ41)
  L-tyrosine + 2-oxoglutarate = 3-(4-hydroxyphenyl)pyruvate + L-glutamate [RHEA:15093]
Step 6 of 6: fumarylacetoacetase (EC 3.7.1.2). Genes: C1645_776800 (A0A397SXL1)
  4-fumarylacetoacetate + H2O = acetoacetate + fumarate + H(+) [RHEA:10244]

Not placed at a step:
Other members. Genes: C1645_697431 (A0A397SLV7), C1645_775830 (A0A397SQU7), C1645_847048 (A0A397T1T7)

Pathway: L-phenylalanine degradation (amino-acid degradation) in Glomus cerebriforme.
